# Fructose and mannose metabolism - Agrobacterium radiobacter
KEGG pathway arai00051
Organism: Agrobacterium radiobacter (Prokaryotes > Bacteria > Alphaproteobacteria > Agrobacterium)
Projected from a reference pathway through KEGG orthologs, so not all of it need apply to this organism.
Only part of this genome's gene assignments is listed here.
Class: Metabolism > Carbohydrate metabolism

Reactions
D-Mannose 6-phosphate <=> D-Mannose 1-phosphate (R01818, EC 5.4.2.8). Catalysed by phosphomannomutase: uppO (ACN9MK_10260).
D-Glyceraldehyde 3-phosphate <=> Glycerone phosphate (R01015, EC 5.3.1.1). Catalysed by triosephosphate isomerase (TIM): tpiA (ACN9MK_06485).
L-Rhamnose <=> L-Rhamnulose (R02437, EC 5.3.1.14). Catalysed by L-rhamnose isomerase / sugar isomerase: rhaI (ACN9MK_21330).
alpha-D-Glucose <=> D-Fructose (R00878, EC 5.3.1.5). Catalysed by xylose isomerase: xylA (ACN9MK_15550).

Modules complete in this genome
GDP-Man biosynthesis, Fru-6P => GDP-Man (M01000)
